Bacterial secretion system - Bacillus freudenreichii
KEGG pathway bfd03070
Organism: Bacillus freudenreichii (Prokaryotes > Bacteria > Bacilli > Bacillus)
Derived from the reference map by orthology, which does not show that the pathway is active here.
Class: Environmental Information Processing > Membrane transport

Genes:
- secDF (NCTC4823_01716): protein-export membrane protein SecD [K12257]
- NCTC4823_04112: preprotein translocase subunit SecE [K03073]
- secG (NCTC4823_01021): preprotein translocase subunit SecG [K03075]
- secY (NCTC4823_04073): preprotein translocase subunit SecY [K03076]
- yajC (NCTC4823_01711): preprotein translocase subunit YajC [K03210]
- misCA_1 (NCTC4823_00018): OxaA-like protein precursor [K03217]
- misCB (NCTC4823_00346): YidC/Oxa1 family membrane protein insertase [K03217]
- misCA_2 (NCTC4823_04221): OxaA-like protein precursor [K03217]
- secA (NCTC4823_00930): preprotein translocase subunit SecA [K03070; EC 7.4.2.8]
- ftsY (NCTC4823_02511): signal recognition particle-docking protein FtsY [K03110]
- ffh (NCTC4823_02509): signal recognition particle protein [K03106; EC 3.6.5.4]
- tatA (NCTC4823_02882): twin arginine translocase protein [K03116]
- tatAy (NCTC4823_03565): twin-arginine translocation protein TatA [K03116]
- tatC1 (NCTC4823_02881): Sec-independent protein translocase subunit TatC [K03118]
- tatC (NCTC4823_03564): TatC secretion protein [K03118]
